Pathway: Glycosaminoglycan biosynthesis - heparan sulfate / heparin - Brugia malayi (filaria)
KEGG pathway bmy00534
Organism: Brugia malayi (filaria) (Eukaryotes > Animals > other Ecdysozoa > Nematodes)
Genes are placed on KEGG's reference pathway by orthology. The organism may not use every step.
Only part of this genome's gene assignments is listed here.
Class: Metabolism > Glycan biosynthesis and metabolism

Heparan sulfate (HS) and heparin (Hep) are glycosaminoglycans with repeating disaccharide units that consist of alternating residues of alpha-D-glucosamine (GlcN) and uronic acid, the latter being either beta-D-glucuronic acid (GlcA) or alpha-L-iduronic acid (IdoA). In these sugar residues, sulfation modification may be performed at various positions. Structural studies show that Hep possesses a higher degree of sulfation than HS. The biosynthesis of HS/Hep occurs with the addition of the first GlcNAc residue by EXTL3 glycosyltransferase after completion of tetrasaccharide linkage region attached to serine residue of a core protein. The chain polymeraization is then catalyzed by EXT1 and EXT2 transferases. As the chain polymerizes, HS/Hep undergoes a series of modification reactions including N-deacetylation, N-sulfation, epimerization, and subsequently O-sulfation. As final products of biosynthesis, HS is present in the form of hepran sulfate proteoglycan (HSPG) whereas Hep exists as a sugar chain without a core protein. The proteoglycan families with HS, as well as CS (chondroitin sulfate), DS (dermatan sulfate), and KS (keratan sulfate), are composed of two main types depending on the subcellular locations: cell membrane and extracellular matrix. HS/Hep has been shown to bind to a variety of molecules, such as growth factors, chemokines, morphogens, and extracellular matrix components.

Glycosaminoglycan biosynthesis, linkage tetrasaccharide (module M00057, complete in this genome):
(1) [Protein]-L-serine => (Xyl)1 (Ser)1. UDP-D-xylose + [Protein]-L-serine <=> UDP + G00154 (R05925, EC 2.4.2.26). Catalysed by protein xylosyltransferase: Bma-sqv-6 (BM_BM8754).
(2) (Xyl)1 (Ser)1 => (Gal)1 (Xyl)1 (Ser)1. UDP-D-galactose + G00154 <=> UDP + G00155 (R05926, EC 2.4.1.133). Catalysed by xylosylprotein 4-beta-galactosyltransferase: Bma-sqv-3 (BM_BM5329).
(3) (Gal)1 (Xyl)1 (Ser)1 => (Gal)2 (Xyl)1 (Ser)1. UDP-D-galactose + G00155 <=> UDP + G00156 (R05927, EC 2.4.1.134). Catalysed by galactosylxylosylprotein 3-beta-galactosyltransferase: Bma-sqv-2 (BM_BM7274).
(4) (Gal)2 (Xyl)1 (Ser)1 => (Gal)2 (GlcA)1 (Xyl)1 (Ser)1. UDP-D-glucuronate + G00156 <=> UDP + G00157 (R05928, EC 2.4.1.135). Catalysed by galactosylgalactosylxylosylprotein 3-beta-glucuronosyltransferase 3: Bma-sqv-8 (BM_BM7663).

Glycosaminoglycan biosynthesis, heparan sulfate backbone (module M00059, partly present):
(1) (Gal)2 (GlcA)1 (Xyl)1 (Ser)1 => (Gal)2 (GlcA)1 (GlcNAc)1 (Xyl)1 (Ser)1. UDP-N-acetyl-D-glucosamine + G00157 <=> UDP + G00162 (R05930, EC 2.4.1.223). Catalysed by alpha-1,4-N-acetylglucosaminyltransferase EXTL3: Bm4732 (BM_BM4732).
(2) (Gal)2 (GlcA)1 (GlcNAc)1 (Xyl)1 (Ser)1 => (Gal)2 (GlcA)2 (GlcNAc)1 (Xyl)1 (Ser)1. UDP-D-glucuronate + G00162 <=> UDP + G00163 (R05935, EC 2.4.1.225). Catalysed by glucuronyl/N-acetylglucosaminyl transferase EXT1: Bma-rib-1 (BM_BM3322); glucuronyl/N-acetylglucosaminyl transferase EXT2: Bma-rib-2 (BM_BM10349).
(3) (Gal)2 (GlcA)2 (GlcNAc)1 (Xyl)1 (Ser)1 => (Gal)2 (GlcA)2 (GlcNAc)2 (Xyl)1 (Ser)1. UDP-N-acetyl-D-glucosamine + G00163 <=> UDP + G00164 (R05936, EC 2.4.1.224). Catalysed by alpha-1,4-N-acetylglucosaminyltransferase EXTL3: Bm4732.

Further reactions:
* G00164 + UDP-D-glucuronate <=> G00165 + UDP (R10138, EC 2.4.1.225). Catalysed by glucuronyl/N-acetylglucosaminyl transferase EXT1: Bma-rib-1; glucuronyl/N-acetylglucosaminyl transferase EXT2: Bma-rib-2.
* G00165 + UDP-N-acetyl-D-glucosamine <=> G13062 + UDP (R10139, EC 2.4.1.224). Catalysed by glucuronyl/N-acetylglucosaminyl transferase EXT1: Bma-rib-1; glucuronyl/N-acetylglucosaminyl transferase EXT2: Bma-rib-2.

Other genes on the map:
* Bma-hse-5 (BM_BM1737): heparosan-N-sulfate-glucuronate 5-epimerase [K01793; EC 5.1.3.17]
* Bma-hst-2 (BM_BM2588): Heparan sulfate 2-O-sulfotransferase protein, putative [K02513; EC 2.8.2.-]
* Bma-hst-3.2 (BM_BM11663): Uncharacterized protein [K07809; EC 2.8.2.30]
* Bma-hst-3.1 (BM_BM3980): Uncharacterized protein [K08104; EC 2.8.2.23]

Modules complete in this genome:
* Glycosaminoglycan biosynthesis, linkage tetrasaccharide (M00057)
